L-histidine degradation into L-glutamate in Ectopseudomonas oleovorans

Class: Amino-acid degradation. Proteins placed by automatic annotation (unreviewed entries).

Sub-pathway: N-formimidoyl-L-glutamate from L-histidine
Step 1 of 3: histidine ammonia-lyase (EC 4.3.1.3). Genes: hutH (DBO86_12355, A0A2T5PM27)
  L-histidine = trans-urocanate + NH4(+) [RHEA:21232]
Step 2 of 3: urocanate hydratase (EC 4.2.1.49). Genes: hutU (DBO86_12360, A0A2T5PLX6)
  4-imidazolone-5-propanoate = trans-urocanate + H2O [RHEA:13101]
Step 3 of 3: imidazolonepropionase (EC 3.5.2.7). Genes: hutI (DBO86_12370, A0A2T5PLX2)
  4-imidazolone-5-propanoate + H2O = N-formimidoyl-L-glutamate [RHEA:23660]

Sub-pathway: L-glutamate from N-formimidoyl-L-glutamate (hydrolase route)
Step 1 of 1: formimidoylglutamase (EC 3.5.3.8). Genes: DBO86_12365 (A0A2T5PM87)
  N-formimidoyl-L-glutamate + H2O = formamide + L-glutamate [RHEA:22492]
